Protoporphyrin-IX biosynthesis in Lapillicoccus jejuensis

Class: Porphyrin-containing compound metabolism. Proteins placed by automatic annotation (unreviewed entries).

Sub-pathway: 5-aminolevulinate from L-glutamyl-tRNA(Glu)
Step 1 of 2: glutamyl-tRNA reductase (EC 1.2.1.70). Genes: hemA (FB458_0760, A0A542DX79)
  (S)-4-amino-5-oxopentanoate + tRNA(Glu) + NADP(+) = L-glutamyl-tRNA(Glu) + NADPH + H(+) [RHEA:12344]
Step 2 of 2: glutamate-1-semialdehyde 2,1-aminomutase (EC 5.4.3.8). Genes: hemL (FB458_0753, A0A542DX82)
  (S)-4-amino-5-oxopentanoate = 5-aminolevulinate [RHEA:14265]

Sub-pathway: coproporphyrinogen-III from 5-aminolevulinate
Step 1 of 4: porphobilinogen synthase (EC 4.2.1.24). Genes: FB458_0757 (A0A542DX78)
  2 5-aminolevulinate = porphobilinogen + 2 H2O + H(+) [RHEA:24064]
Step 4 of 4: uroporphyrinogen decarboxylase (EC 4.1.1.37). Genes: hemE (FB458_3686, A0A542E5G8)
  uroporphyrinogen III + 4 H(+) = coproporphyrinogen III + 4 CO2 [RHEA:19865]
